Organism: Algoriphagus iocasae. Proteins placed by automatic annotation (unreviewed entries).

Sub-pathway: adenosylcobalamin from cob(II)yrinate a,c-diamide
Step 2 of 7: corrinoid adenosyltransferase (EC 2.5.1.17). Genes: FHS59_001106 (A0A841MTZ6)
  2 cob(II)yrinate a,c diamide + reduced [electron-transfer flavoprotein] + 2 ATP = 2 adenosylcob(III)yrinate a,c-diamide + 2 triphosphate + oxidized [electron-transfer flavoprotein] + 3 H(+) [RHEA:11528]
  2 cob(II)alamin + reduced [electron-transfer flavoprotein] + 2 ATP = 2 adenosylcob(III)alamin + 2 triphosphate + oxidized [electron-transfer flavoprotein] + 3 H(+) [RHEA:28671]

Pathway: adenosylcobalamin biosynthesis (cofactor biosynthesis) in Algoriphagus iocasae.
